Hydrolases: acting on halide bonds (EC 3.8) in the metabolic network rhea_MYCBO of Mycobacterium bovis (strain ATCC BAA-935 / AF2122/97)

- haloalkane dehalogenase: a halide anion + a primary alcohol <=> 1-haloalkane + H2O [generic compartment 1]. Genes: BQ2027_MB2610 or BQ2027_MB2318 or BQ2027_MB1864C. EC 3.8.1.5
